# Protein homeostasis > ubiquitin-proteasome system > 26S proteasome > 20S core particle > beta-type components > component beta type-4

Organism: Carpinus fangiana
Source: MapMan bin assignment (PLAZA 5.0)

Genes assigned to this bin (1):
- Cfa008471

Identifier: 19.2.5.1.2.4
Parent bin: Protein homeostasis > ubiquitin-proteasome system > 26S proteasome > 20S core particle > beta-type components
